Glycolysis in Pseudochrobactrum algeriensis

Genome GCF_018436245.1 (Alphaproteobacteria); 10 of 18 orthologous groups present.

- Glk, Glucokinase (COG0837; EC 2.7.1.2): KHQ09_RS14180 (WP_022712457.1, 337 aa)
  D-glucose + ATP = D-glucose 6-phosphate + ADP + H(+)
- Pgi, Glucose-6-phosphate isomerase (COG0166; EC 5.3.1.9): KHQ09_RS03295 (WP_213596272.1, 550 aa)
  alpha-D-glucose 6-phosphate = beta-D-fructose 6-phosphate
- RbsK, 6-phosphofructokinase, ribokinase family (COG0524; EC 2.7.1.11): KHQ09_RS00605 (WP_213600316.1, 308 aa), KHQ09_RS02710 (WP_213599746.1, 311 aa), KHQ09_RS02980 (WP_213596195.1, 293 aa), KHQ09_RS03005 (WP_213596199.1, 340 aa), KHQ09_RS03245 (WP_225686081.1, 387 aa), KHQ09_RS04585 (WP_238481562.1, 292 aa), KHQ09_RS14530 (WP_213598988.1, 304 aa), KHQ09_RS16130 (WP_213599265.1, 297 aa)
  beta-D-fructose 6-phosphate + ATP = beta-D-fructose 1,6-bisphosphate + ADP + H(+)
- Fba1, Fructose bisphosphate aldolase, class I (COG3588; EC 4.1.2.13): KHQ09_RS15275 (WP_213599129.1, 341 aa)
  beta-D-fructose 1,6-bisphosphate = D-glyceraldehyde 3-phosphate + dihydroxyacetone phosphate
- TpiA, Triosephosphate isomerase (COG0149; EC 5.3.1.1): KHQ09_RS08355 (WP_022712422.1, 254 aa)
  D-glyceraldehyde 3-phosphate = dihydroxyacetone phosphate
- GapA, Glyceraldehyde-3-phosphate dehydrogenase (COG0057; EC 1.2.1.12): KHQ09_RS15260 (WP_213599128.1, 335 aa)
  D-glyceraldehyde 3-phosphate + phosphate + NAD(+) = (2R)-3-phospho-glyceroyl phosphate + NADH + H(+)
- Pgk, 3-phosphoglycerate kinase (COG0126; EC 2.7.2.3): KHQ09_RS15265 (WP_075657292.1, 397 aa)
  (2R)-3-phosphoglycerate + ATP = (2R)-3-phospho-glyceroyl phosphate + ADP
- GpmA, Phosphoglycerate mutase, BPG-dependent (COG0588; EC 5.4.2.11): KHQ09_RS14195 (WP_213598905.1, 206 aa)
  (2R)-2-phosphoglycerate = (2R)-3-phosphoglycerate
- Eno, Enolase (COG0148; EC 4.2.1.11): KHQ09_RS08590 (WP_213597679.1, 425 aa)
  (2R)-2-phosphoglycerate = phosphoenolpyruvate + H2O
- PykF, Pyruvate kinase (COG0469; EC 2.7.1.40): KHQ09_RS02005 (WP_213600242.1, 471 aa), KHQ09_RS15425 (WP_213599152.1, 478 aa)
  pyruvate + ATP = phosphoenolpyruvate + ADP + H(+)
Not found in this genome: Hxk (COG5026), OxdD (COG2140), PfkA (COG0205), Pfk2 (COG4809), Fba (COG0191), FbaB (COG1830), GpmI (COG0696), ApgM (COG3635)
